Organism: Methanosphaerula palustris E1-9c. Proteins placed by automatic annotation (unreviewed entries).

Other members. Genes: Mpal_0556 (B8GEW2), Mpal_0300 (B8GJM8)

Pathway: Fe-Mo cofactor biosynthesis (cofactor biosynthesis) in Methanosphaerula palustris E1-9c.
